Ubiquinone and other terpenoid-quinone biosynthesis - Stenotrophomonas forensis
KEGG pathway sfoe00130
Organism: Stenotrophomonas forensis (Prokaryotes > Bacteria > other Gammaproteobacteria > Stenotrophomonas)
The steps and any description are KEGG's general ones. This genome's genes are matched to them by orthology.
Only part of this genome's gene assignments is listed here.
Class: Metabolism > Metabolism of cofactors and vitamins

[Ubiquinone biosynthesis, prokaryotes, chorismate (+ polyprenyl-PP) => ubiquinol (module M00117, partly present)]
1. Chorismate <=> 4-Hydroxybenzoate. Reaction R01302.
2. 4-Hydroxybenzoate + all-trans-Polyprenyl diphosphate => 4-Hydroxy-3-polyprenylbenzoate. all-trans-Polyprenyl diphosphate + 4-Hydroxybenzoate <=> 4-Hydroxy-3-polyprenylbenzoate + Diphosphate (R05000, EC 2.5.1.39). Catalysed by 4-hydroxybenzoate polyprenyltransferase: ubiA (K5L94_20840).
3. 4-Hydroxy-3-polyprenylbenzoate => 2-Polyprenylphenol. Reaction R04985.
4. 2-Polyprenylphenol => 2-Polyprenyl-6-hydroxyphenol. Reaction R08768.
5. 2-Polyprenyl-6-hydroxyphenol => 2-Polyprenyl-6-methoxyphenol. 2-Polyprenyl-6-hydroxyphenol + S-Adenosyl-L-methionine <=> 2-Polyprenyl-6-methoxyphenol + S-Adenosyl-L-homocysteine (R08769, EC 2.1.1.222). Catalysed by 2-polyprenyl-6-hydroxyphenyl methylase / 3-demethylubiquinone-9 3-methyltransferase: ubiG (K5L94_15335).
6. 2-Polyprenyl-6-methoxyphenol => 2-Methoxy-6-all-trans-polyprenyl-1,4-benzoquinol. 2-Polyprenyl-6-methoxyphenol + Oxygen <=> 2-Methoxy-6-all-trans-polyprenyl-1,4-benzoquinol + H2O (R12658, EC 1.14.13.-). Catalysed by 2-octaprenyl-6-methoxyphenol hydroxylase: ubiH (K5L94_03545).
7. 2-Methoxy-6-all-trans-polyprenyl-1,4-benzoquinol => 5-Methoxy-2-methyl-3-(all-trans-polyprenyl)benzene-1,4-diol. S-Adenosyl-L-methionine + 2-Methoxy-6-all-trans-polyprenyl-1,4-benzoquinol <=> S-Adenosyl-L-homocysteine + 5-Methoxy-2-methyl-3-(all-trans-polyprenyl)benzene-1,4-diol (R09737, EC 2.1.1.201). Catalysed by demethylmenaquinone methyltransferase / 2-methoxy-6-polyprenyl-1,4-benzoquinol methylase: ubiE (K5L94_19095).
8. 5-Methoxy-2-methyl-3-(all-trans-polyprenyl)benzene-1,4-diol => 3-Demethylubiquinol. Reaction R12067.
9. 3-Demethylubiquinol => Ubiquinol. S-Adenosyl-L-methionine + 3-Demethylubiquinol <=> S-Adenosyl-L-homocysteine + Ubiquinol (R12657, EC 2.1.1.64). Catalysed by 2-polyprenyl-6-hydroxyphenyl methylase / 3-demethylubiquinone-9 3-methyltransferase: ubiG.

[Further reactions]
  Demethylmenaquinol => Menaquinol. Demethylmenaquinol + S-Adenosyl-L-methionine <=> Menaquinol + S-Adenosyl-L-homocysteine (R09736, EC 2.1.1.163). Catalysed by demethylmenaquinone methyltransferase / 2-methoxy-6-polyprenyl-1,4-benzoquinol methylase: ubiE.
  Phylloquinone => Phylloquinol. Phylloquinone + NADH + H+ <=> Phylloquinol + NAD+ (R03816, EC 1.6.5.2). Catalysed by NAD(P)H dehydrogenase (quinone): K5L94_10660; NAD(P)H dehydrogenase (quinone): wrbA (K5L94_03740).
  Menaquinone => Menaquinol. Menaquinone + H+ + NADH <=> Menaquinol + NAD+ (R02964, EC 1.6.5.2). Catalysed by NAD(P)H dehydrogenase (quinone): K5L94_10660; NAD(P)H dehydrogenase (quinone): wrbA.
  2-Polyprenyl-6-methoxyphenol + Oxygen <=> 2-Polyprenyl-6-methoxy-1,4-benzoquinone + H2O (R08773, EC 1.14.13.-). Catalysed by 2-octaprenyl-6-methoxyphenol hydroxylase: ubiH.
  2-Polyprenyl-6-methoxy-1,4-benzoquinone + S-Adenosyl-L-methionine <=> 2-Polyprenyl-3-methyl-6-methoxy-1,4-benzoquinone + S-Adenosyl-L-homocysteine (R08774). Catalysed by demethylmenaquinone methyltransferase / 2-methoxy-6-polyprenyl-1,4-benzoquinol methylase: ubiE.
